Arginine and proline metabolism - Vagococcus fluvialis
KEGG pathway vfv00330
Organism: Vagococcus fluvialis (Prokaryotes > Bacteria > Bacilli > Vagococcus)
Projected from a reference pathway through KEGG orthologs, so not all of it need apply to this organism.
Class: Metabolism > Amino acid metabolism

Proline biosynthesis, glutamate => proline (module M00015, complete in this genome):
(1) L-Glutamate => L-Glutamyl 5-phosphate. ATP + L-Glutamate <=> ADP + L-Glutamyl 5-phosphate (R00239, EC 2.7.2.11). Catalysed by glutamate 5-kinase: proB (K5K99_04485).
(2) L-Glutamyl 5-phosphate => L-Glutamate 5-semialdehyde. L-Glutamate 5-semialdehyde + Orthophosphate + NADP+ <=> L-Glutamyl 5-phosphate + NADPH + H+ (R03313, EC 1.2.1.41). Catalysed by glutamate-5-semialdehyde dehydrogenase: K5K99_04480.
(3) L-Glutamate 5-semialdehyde <=> (S)-1-Pyrroline-5-carboxylate. L-Glutamate 5-semialdehyde <=> (S)-1-Pyrroline-5-carboxylate + H2O (R03314). Non-enzymatic.
(4) (S)-1-Pyrroline-5-carboxylate <=> L-Proline. L-Proline + NADP+ <=> (S)-1-Pyrroline-5-carboxylate + NADPH + H+ (R01251, EC 1.5.1.2). Catalysed by pyrroline-5-carboxylate reductase: proC (K5K99_11030).

Further reactions:
- N4-Acetylaminobutanal => 4-Acetamidobutanoate. N4-Acetylaminobutanal + NAD+ + H2O <=> 4-Acetamidobutanoate + NADH + H+ (R05050, EC 1.2.1.3). Catalysed by aldehyde dehydrogenase (NAD+): K5K99_11060, K5K99_11835.
- (S)-1-Pyrroline-5-carboxylate <=> L-Proline. L-Proline + NAD+ <=> (S)-1-Pyrroline-5-carboxylate + NADH + H+ (R01248, EC 1.5.1.2). Catalysed by pyrroline-5-carboxylate reductase: proC.
- 4-Guanidinobutanamide => 4-Guanidinobutanoate. 4-Guanidinobutanamide + H2O <=> 4-Guanidinobutanoate + Ammonia (R03180, EC 3.5.1.4). Catalysed by amidase: K5K99_10635.
- 4-Aminobutyraldehyde => 4-Aminobutanoate. 4-Aminobutyraldehyde + NADP+ + H2O <=> 4-Aminobutanoate + NADPH + H+ (R01986, EC 1.2.1.3). Catalysed by aldehyde dehydrogenase (NAD+): K5K99_11060, K5K99_11835.
- 4-Aminobutyraldehyde => 4-Aminobutanoate. 4-Aminobutyraldehyde + NAD+ + H2O <=> 4-Aminobutanoate + NADH + H+ (R02549, EC 1.2.1.3). Catalysed by aldehyde dehydrogenase (NAD+): K5K99_11060, K5K99_11835.
- Putrescine => N-Acetylputrescine. Acetyl-CoA + Putrescine <=> CoA + N-Acetylputrescine (R01154, EC 2.3.1.57). Catalysed by diamine N-acetyltransferase: K5K99_10520.
- L-1-Pyrroline-3-hydroxy-5-carboxylate => Hydroxyproline. Hydroxyproline + NAD+ <=> L-1-Pyrroline-3-hydroxy-5-carboxylate + NADH + H+ (R03291, EC 1.5.1.2). Catalysed by pyrroline-5-carboxylate reductase: proC.
- L-1-Pyrroline-3-hydroxy-5-carboxylate => Hydroxyproline. Hydroxyproline + NADP+ <=> L-1-Pyrroline-3-hydroxy-5-carboxylate + NADPH + H+ (R03293, EC 1.5.1.2). Catalysed by pyrroline-5-carboxylate reductase: proC.
- Peptide => L-Proline. Peptide + H2O <=> L-Proline + Peptide (R00135, EC 3.4.11.5). Catalysed by proline iminopeptidase: K5K99_06705.

Modules complete in this genome:
- Proline biosynthesis, glutamate => proline (M00015)
